Organism: Marchantia polymorpha
Source: MapMan bin assignment (PLAZA 5.0)

Glycosylation (49):
Mapoly0001s0113, Mapoly0001s0410, Mapoly0005s0011, Mapoly0005s0180, Mapoly0007s0065, Mapoly0007s0142, Mapoly0008s0275, Mapoly0011s0009, Mapoly0012s0016, Mapoly0013s0083, Mapoly0013s0124, Mapoly0014s0198, Mapoly0019s0126, Mapoly0020s0107, Mapoly0028s0115, Mapoly0034s0037, Mapoly0037s0055, Mapoly0041s0049, Mapoly0044s0100, Mapoly0046s0003, Mapoly0047s0019, Mapoly0048s0015, Mapoly0050s0027, Mapoly0053s0009, Mapoly0057s0028,
Mapoly0057s0106, Mapoly0059s0091, Mapoly0060s0008, Mapoly0061s0113, Mapoly0067s0029, Mapoly0071s0095, Mapoly0077s0004, Mapoly0083s0035, Mapoly0086s0006, Mapoly0086s0029, Mapoly0096s0017, Mapoly0103s0006, Mapoly0108s0026, Mapoly0116s0013, Mapoly0120s0027, Mapoly0121s0022, Mapoly0124s0016, Mapoly0124s0030, Mapoly0130s0019, Mapoly0130s0025, Mapoly0130s0037, Mapoly0142s0037, Mapoly0142s0042, Mapoly0164s0009

Methylation (4):
Mapoly0014s0073, Mapoly0021s0157, Mapoly0062s0094, Mapoly0090s0014

Targeting peptide maturation (35):
Mapoly0001s0218, Mapoly0001s0567, Mapoly0002s0138, Mapoly0009s0206, Mapoly0014s0134, Mapoly0014s0146, Mapoly0016s0103, Mapoly0019s0103, Mapoly0022s0090, Mapoly0024s0105, Mapoly0025s0122, Mapoly0027s0075, Mapoly0028s0022, Mapoly0031s0058, Mapoly0038s0030, Mapoly0039s0084, Mapoly0041s0086, Mapoly0042s0024, Mapoly0043s0045, Mapoly0051s0032, Mapoly0053s0064, Mapoly0057s0081, Mapoly0064s0026, Mapoly0088s0062, Mapoly0108s0004,
Mapoly0110s0052, Mapoly0113s0017, Mapoly0135s0009, Mapoly0135s0011, Mapoly0138s0034, Mapoly0138s0037, Mapoly0155s0018, Mapoly0175s0013, Mapoly0182s0008, Mapoly0813s0001

Cysteine disulfide formation (15):
Mapoly0023s0120, Mapoly0142s0031, Mapoly0090s0032, Mapoly0013s0166, Mapoly0041s0078, Mapoly0016s0144, Mapoly0004s0107, Mapoly0010s0028, Mapoly0010s0047, Mapoly0093s0036, Mapoly0127s0051, Mapoly0186s0009, Mapoly0004s0104, Mapoly0005s0157, Mapoly0036s0053

Folding (36):
Mapoly0111s0026 Mapoly0001s0304 Mapoly0003s0043 Mapoly0061s0100 Mapoly0120s0015 Mapoly0114s0041 Mapoly0082s0039 Mapoly0021s0084 Mapoly0034s0118 Mapoly0003s0263 Mapoly0066s0119 Mapoly0157s0020 Mapoly0011s0104 Mapoly0147s0023 Mapoly0005s0265 Mapoly0001s0492 Mapoly0001s0360 Mapoly0156s0027 Mapoly0084s0048 Mapoly0008s0208 Mapoly0082s0072 Mapoly0025s0105 Mapoly0068s0080 Mapoly0038s0038 Mapoly0028s0032
Mapoly0090s0089 Mapoly0004s0071 Mapoly0091s0066 Mapoly0139s0002 Mapoly0007s0072 Mapoly0001s0110 Mapoly0079s0030 Mapoly0068s0106 Mapoly0082s0064 Mapoly0135s0005 Mapoly0031s0050

Acetylation (10):
Mapoly0005s0239 Mapoly0014s0153 Mapoly0023s0029 Mapoly0033s0159 Mapoly0049s0094 Mapoly0054s0004 Mapoly0079s0051 Mapoly0127s0038 Mapoly0133s0015 Mapoly0170s0019

Lipidation (26):
Mapoly0045s0104 Mapoly0151s0023 Mapoly0011s0006 Mapoly0093s0047 Mapoly0040s0060 Mapoly0092s0030 Mapoly0079s0001 Mapoly0173s0012 Mapoly0152s0016 Mapoly0032s0088 Mapoly0048s0062 Mapoly0010s0084 Mapoly0030s0033 Mapoly0005s0096 Mapoly0007s0201 Mapoly0056s0054 Mapoly0088s0063 Mapoly0019s0088 Mapoly0027s0070 Mapoly0008s0195 Mapoly0029s0047 Mapoly0123s0027 Mapoly0001s0316 Mapoly0096s0067 Mapoly0064s0006
Mapoly0069s0027

Phosphorylation (278):
Mapoly0042s0011, Mapoly0019s0035, Mapoly0038s0082, Mapoly0041s0120, Mapoly0014s0155, Mapoly0126s0007, Mapoly0054s0048, Mapoly0197s0020, Mapoly0047s0109, Mapoly0044s0069, Mapoly0055s0069, Mapoly0146s0017, Mapoly0145s0026, Mapoly0009s0106, Mapoly0028s0145, Mapoly0099s0014, Mapoly0004s0002, Mapoly0004s0300, Mapoly0079s0036, Mapoly0058s0008, Mapoly0034s0124, Mapoly0160s0026, Mapoly0042s0023, Mapoly0126s0046, Mapoly0017s0028,
Mapoly0063s0093, Mapoly0158s0025, Mapoly0131s0002, Mapoly0214s0015, Mapoly1391s0001, Mapoly0002s0106, Mapoly0096s0013, MapolyY_A0026, Mapoly0070s0019, Mapoly0036s0120, Mapoly0063s0076, MapolyY_A0006, Mapoly0007s0160, Mapoly0017s0024, Mapoly0091s0015, Mapoly0075s0046, Mapoly0066s0052, Mapoly0073s0027, Mapoly0003s0063, Mapoly0019s0183, Mapoly0100s0049, Mapoly0129s0030, Mapoly0130s0006, Mapoly0001s0111, Mapoly0001s0361,
Mapoly0107s0053, Mapoly0140s0042, Mapoly0061s0106, Mapoly0072s0100, Mapoly0051s0094, Mapoly0011s0043, Mapoly0003s0029, Mapoly0029s0095, Mapoly0182s0011, Mapoly0121s0049, Mapoly0123s0018, Mapoly0008s0118, Mapoly0080s0051, Mapoly0036s0022, Mapoly0035s0057, Mapoly0011s0213, Mapoly0003s0259, Mapoly0082s0079, Mapoly0084s0069, Mapoly0036s0035, Mapoly0140s0039, Mapoly0030s0017, Mapoly0133s0008, Mapoly0030s0052, Mapoly0127s0029,
Mapoly0001s0423, Mapoly0019s0132, Mapoly0133s0001, Mapoly0034s0139, Mapoly0061s0075, Mapoly0072s0051, Mapoly0069s0064, Mapoly0140s0044, Mapoly0049s0077, Mapoly0198s0006, Mapoly0015s0146, Mapoly0035s0147, Mapoly0090s0074, Mapoly0068s0104, Mapoly0035s0128, Mapoly0125s0035, Mapoly0008s0135, Mapoly0027s0183, Mapoly0028s0019, Mapoly0051s0037, Mapoly0251s0001, Mapoly0049s0032, Mapoly0062s0108, Mapoly0090s0081, Mapoly0032s0100,
Mapoly0187s0006, Mapoly0004s0128, Mapoly0009s0230, Mapoly0079s0050, Mapoly0009s0056, Mapoly0056s0130, Mapoly0008s0260, Mapoly0081s0060, Mapoly0007s0233, Mapoly0002s0169, Mapoly0070s0030, Mapoly0085s0091, Mapoly0102s0001, Mapoly0016s0061, Mapoly0142s0023, Mapoly0108s0058, Mapoly0004s0003, Mapoly0046s0042, Mapoly0097s0050, Mapoly0102s0015, Mapoly0051s0005, Mapoly0068s0069, Mapoly0008s0180, Mapoly0118s0039, Mapoly0096s0005,
Mapoly0062s0043, Mapoly0001s0407, Mapoly0020s0025, Mapoly0080s0031, Mapoly0106s0043, Mapoly0111s0043, Mapoly0065s0009, Mapoly0015s0182, Mapoly0077s0067, Mapoly0064s0043, Mapoly0093s0066, Mapoly0056s0041, Mapoly0090s0085, Mapoly0036s0024, Mapoly0139s0004, Mapoly1745s0001, Mapoly0011s0096, Mapoly0089s0009, Mapoly0005s0273, Mapoly0022s0025, Mapoly0081s0083, Mapoly0124s0024, Mapoly0105s0003, Mapoly0084s0015, Mapoly0007s0042,
Mapoly0046s0087, Mapoly0041s0082, Mapoly0071s0076, Mapoly0060s0018, Mapoly0037s0143, Mapoly0107s0027, Mapoly0027s0176, Mapoly0064s0089, Mapoly0006s0308, Mapoly0011s0039, Mapoly4159s0001, Mapoly0163s0009, Mapoly0111s0018, Mapoly0042s0105, Mapoly0037s0039, Mapoly0021s0153, Mapoly0079s0028, Mapoly0037s0144, Mapoly0013s0197, Mapoly0036s0074, Mapoly0032s0104, Mapoly0001s0178, Mapoly0015s0179, Mapoly0007s0194, Mapoly0154s0032,
Mapoly2005s0001, Mapoly0058s0018, Mapoly0076s0001, Mapoly0033s0037, Mapoly0122s0040, Mapoly0084s0039, Mapoly0101s0065, Mapoly0015s0047, Mapoly0134s0032, Mapoly0076s0024, Mapoly0077s0063, Mapoly0218s0005, Mapoly0091s0077, Mapoly0008s0038, Mapoly0022s0104, Mapoly0186s0017, Mapoly0013s0185, Mapoly0001s0198, Mapoly0219s0001, Mapoly0056s0067, Mapoly0052s0036, Mapoly0035s0103, Mapoly0086s0027, Mapoly0129s0017, Mapoly0021s0044,
Mapoly0115s0067, Mapoly0144s0017, Mapoly0005s0039, Mapoly0146s0009, Mapoly0002s0158, Mapoly0133s0052, Mapoly0192s0004, Mapoly0062s0114, Mapoly0105s0050, Mapoly0071s0094, Mapoly0020s0009, MapolyY_B0007, Mapoly0036s0099, Mapoly0040s0140, Mapoly0092s0075, Mapoly0010s0174, Mapoly0031s0049, Mapoly0122s0039, Mapoly0023s0136, Mapoly0094s0064, Mapoly0001s0303, Mapoly0017s0021, Mapoly0146s0001, Mapoly0869s0001, Mapoly0032s0168,
Mapoly0031s0083, Mapoly0025s0017, Mapoly0070s0074, Mapoly0003s0013, Mapoly0099s0061, Mapoly0054s0136, Mapoly0120s0014, Mapoly0160s0010, Mapoly0217s0005, Mapoly0097s0048, Mapoly0003s0031, Mapoly0088s0059, Mapoly0037s0101, Mapoly0151s0044, MapolyY_A0040, Mapoly0016s0194, Mapoly0002s0309, Mapoly0032s0106, MapolyY_A0044, Mapoly0013s0150, Mapoly0115s0001, Mapoly0013s0136, Mapoly0102s0039, Mapoly0024s0060, Mapoly0027s0185,
Mapoly0090s0086, Mapoly0009s0052, Mapoly0109s0024, Mapoly0001s0031, Mapoly0004s0215, Mapoly0049s0040, Mapoly0094s0015, Mapoly0018s0002, Mapoly0057s0047, Mapoly0224s0008, Mapoly0001s0462, Mapoly0058s0033, Mapoly0010s0200, Mapoly0002s0045, Mapoly0004s0006, Mapoly0116s0039, Mapoly0016s0157, Mapoly0098s0040, Mapoly0067s0095, Mapoly0024s0055, Mapoly0167s0026, Mapoly0137s0032, Mapoly0009s0197, Mapoly0152s0034, Mapoly0055s0121,
Mapoly0095s0026, Mapoly0035s0123, Mapoly0027s0055

ADP-ribosylation (4):
Mapoly0009s0113 Mapoly0030s0138 Mapoly0074s0022 Mapoly0154s0015

Tyrosine sulfation (1):
Mapoly0061s0093

S-nitrosylation (1):
Mapoly0033s0043

S-glutathionylation (8):
Mapoly0004s0084, Mapoly0037s0022, Mapoly0048s0012, Mapoly0059s0028, Mapoly0078s0046, Mapoly0078s0047, Mapoly0182s0020, Mapoly0621s0002

Hydroxylation (3):
Mapoly0007s0174, Mapoly0032s0098, Mapoly0166s0015

MapMan bin: Protein modification
Identifier: 18
Child terms with annotated genes: Protein modification > glycosylation (49); Protein modification > methylation (4); Protein modification > targeting peptide maturation (35); Protein modification > cysteine disulfide formation (15); Protein modification > protein folding (36); Protein modification > acetylation (10); Protein modification > lipidation (26); Protein modification > phosphorylation (278); Protein modification > ADP-ribosylation (4); Protein modification > tyrosine sulfation (1); Protein modification > S-nitrosylation (1); Protein modification > S-glutathionylation (8); Protein modification > hydroxylation (3)
